# Valine, leucine and isoleucine degradation - Enterobacter sichuanensis
KEGG pathway esh00280
Organism: Enterobacter sichuanensis (Prokaryotes > Bacteria > Enterobacteria > Enterobacter)
Derived from the reference map by orthology, which does not show that the pathway is active here.
Class: Metabolism > Amino acid metabolism

## Reactions
  L-Leucine <=> 4-Methyl-2-oxopentanoate. L-Leucine + 2-Oxoglutarate <=> 4-Methyl-2-oxopentanoate + L-Glutamate (R01090, EC 2.6.1.42). Catalysed by branched-chain amino acid aminotransferase: C1N69_22290.
  Enzyme N6-(dihydrolipoyl)lysine => Enzyme N6-(lipoyl)lysine. Enzyme N6-(dihydrolipoyl)lysine + NAD+ <=> Enzyme N6-(lipoyl)lysine + NADH + H+ (R07618, EC 1.8.1.4). Catalysed by dihydrolipoyl dehydrogenase: lpdA (C1N69_03675).
  2-Methylbut-2-enoyl-CoA => (2S,3S)-3-Hydroxy-2-methylbutanoyl-CoA. (2S,3S)-3-Hydroxy-2-methylbutanoyl-CoA <=> 2-Methylbut-2-enoyl-CoA + H2O (R04204, EC 4.2.1.17). Catalysed by enoyl-CoA hydratase: C1N69_10545; 3-hydroxyacyl-CoA dehydrogenase / enoyl-CoA hydratase / 3-hydroxybutyryl-CoA epimerase: fadJ (C1N69_16110); 3-hydroxyacyl-CoA dehydrogenase / enoyl-CoA hydratase / 3-hydroxybutyryl-CoA epimerase / enoyl-CoA isomerase: fadB (C1N69_21950).
  (2S,3S)-3-Hydroxy-2-methylbutanoyl-CoA <=> 2-Methylacetoacetyl-CoA. (2S,3S)-3-Hydroxy-2-methylbutanoyl-CoA + NAD+ <=> 2-Methylacetoacetyl-CoA + NADH + H+ (R04203, EC 1.1.1.35). Catalysed by 3-hydroxyacyl-CoA dehydrogenase / enoyl-CoA hydratase / 3-hydroxybutyryl-CoA epimerase: fadJ; 3-hydroxyacyl-CoA dehydrogenase / enoyl-CoA hydratase / 3-hydroxybutyryl-CoA epimerase / enoyl-CoA isomerase: fadB.
  2-Methylacetoacetyl-CoA => Propanoyl-CoA + Acetyl-CoA. Propanoyl-CoA + Acetyl-CoA <=> CoA + 2-Methylacetoacetyl-CoA (R00927, EC 2.3.1.16). Catalysed by acetyl-CoA acyltransferase: fadI (C1N69_16115), fadA (C1N69_21955).
  Acetyl-CoA <=> Acetoacetyl-CoA. 2 Acetyl-CoA <=> CoA + Acetoacetyl-CoA (R00238, EC 2.3.1.16, 2.3.1.9). Catalysed by acetyl-CoA C-acetyltransferase: C1N69_09375, C1N69_18620; acetyl-CoA acyltransferase: fadI, fadA.
  2-Methylprop-2-enoyl-CoA => (S)-3-Hydroxyisobutyryl-CoA. 2-Methylprop-2-enoyl-CoA + H2O <=> (S)-3-Hydroxyisobutyryl-CoA (R04224, EC 4.2.1.17). Catalysed by enoyl-CoA hydratase: C1N69_10545; 3-hydroxyacyl-CoA dehydrogenase / enoyl-CoA hydratase / 3-hydroxybutyryl-CoA epimerase: fadJ; 3-hydroxyacyl-CoA dehydrogenase / enoyl-CoA hydratase / 3-hydroxybutyryl-CoA epimerase / enoyl-CoA isomerase: fadB.
  (S)-Methylmalonate semialdehyde => Methylmalonate. (S)-Methylmalonate semialdehyde + NAD+ + H2O <=> Methylmalonate + NADH + H+ (R03869, EC 1.2.1.3). Catalysed by aldehyde dehydrogenase (NAD+): C1N69_02760.
  3-Methylcrotonyl-CoA <=> 3-Hydroxyisovaleryl-CoA. 3-Hydroxyisovaleryl-CoA <=> 3-Methylcrotonyl-CoA + H2O (R04137, EC 4.2.1.17). Catalysed by enoyl-CoA hydratase: C1N69_10545; 3-hydroxyacyl-CoA dehydrogenase / enoyl-CoA hydratase / 3-hydroxybutyryl-CoA epimerase: fadJ; 3-hydroxyacyl-CoA dehydrogenase / enoyl-CoA hydratase / 3-hydroxybutyryl-CoA epimerase / enoyl-CoA isomerase: fadB.
  Acetoacetate <=> Acetoacetyl-CoA. Succinyl-CoA + Acetoacetate <=> Succinate + Acetoacetyl-CoA (R00410, EC 2.8.3.5). Catalysed by 3-oxoacid CoA-transferase subunit A: C1N69_09385; 3-oxoacid CoA-transferase subunit B: C1N69_09380.
  L-Valine <=> 3-Methyl-2-oxobutanoic acid. L-Valine + 2-Oxoglutarate <=> 3-Methyl-2-oxobutanoic acid + L-Glutamate (R01214, EC 2.6.1.42). Catalysed by branched-chain amino acid aminotransferase: C1N69_22290.
  2-Methyl-3-oxopropanoate => Propanoyl-CoA. 2-Methyl-3-oxopropanoate + CoA + NAD+ <=> Propanoyl-CoA + CO2 + NADH + H+ (R00922, EC 1.2.1.27). Catalysed by malonate-semialdehyde dehydrogenase (acetylating) / methylmalonate-semialdehyde dehydrogenase: mmsA (C1N69_16705).
  L-Isoleucine <=> (S)-3-Methyl-2-oxopentanoic acid. L-Isoleucine + 2-Oxoglutarate <=> (S)-3-Methyl-2-oxopentanoic acid + L-Glutamate (R02199, EC 2.6.1.42). Catalysed by branched-chain amino acid aminotransferase: C1N69_22290.
